Pathway: Quorum sensing - Neisseria sicca
KEGG pathway nsc02024
Organism: Neisseria sicca (Prokaryotes > Bacteria > Betaproteobacteria > Neisseria)
Genes are placed on KEGG's reference pathway by orthology. The organism may not use every step.
Class: Cellular Processes > Cellular community - prokaryotes

## Interactions and regulation (reference wiring, genes placed by orthology)
* Key: -> activation, -| inhibition, => induced expression, =| repressed expression, --- binding, -+- dissociation, ..> indirect effect, -/- lost interaction, ... state change.
* luxS is linked to R-THMF (relation type not given)

## Genes
* J7445_06055: hypothetical protein [K01114; EC 3.1.4.3]
* ribA (J7445_06295): GTP cyclohydrolase II [K01497; EC 3.5.4.25]
* aroG (J7445_00175): 3-deoxy-7-phosphoheptulonate synthase AroG [K01626; EC 2.5.1.54]
* J7445_04590: anthranilate synthase component I [K01657; EC 4.1.3.27]
* J7445_03265: aminodeoxychorismate/anthranilate synthase component II [K01658; EC 4.1.3.27]
* J7445_05325: fatty acid--CoA ligase [K01897; EC 6.2.1.3]
* J7445_06625: AMP-binding protein [K01897; EC 6.2.1.3]
* secA (J7445_01780): preprotein translocase subunit SecA [K03070; EC 7.4.2.8]
* secB (J7445_00165): preprotein translocase subunit SecB [K03071]
* secE (J7445_10975): preprotein translocase subunit SecE [K03073]
* secG (J7445_09045): preprotein translocase subunit SecG [K03075]
* secY (J7445_09165): preprotein translocase subunit SecY [K03076]
* ffh (J7445_09015): signal recognition particle protein [K03106; EC 3.6.5.4]
* ftsY (J7445_10085): fused signal recognition particle receptor [K03110]
* yajC (J7445_07365): preprotein translocase subunit YajC [K03210]
* yidC (J7445_12085): YidC/Oxa1 family membrane protein insertase [K03217]
* hfq (J7445_02475): host factor-I protein [K03666]
* luxS (J7445_01530): S-ribosylhomocysteine lyase [K07173; EC 4.4.1.21]
* J7445_02045: ABC transporter ATP-binding protein [K10823]
* ribD (J7445_00500): bifunctional diaminohydroxyphosphoribosylaminopyrimidine deaminase/5-amino-6-(5-phosphoribosylamino)uracil reductase RibD [K11752; EC 3.5.4.26, 1.1.1.193]
* J7445_02065: peptide ABC transporter substrate-binding protein [K15580]
* oppB (J7445_02055): oligopeptide ABC transporter permease OppB [K15581]
* oppC (J7445_02050): oligopeptide ABC transporter permease OppC [K15582]
* J7445_00860: TolC family protein [K18139]
* J7445_11620: efflux transporter outer membrane subunit [K18139]
